Organism: Streptomyces aurantiacus. Proteins placed by automatic annotation (unreviewed entries).

Sub-pathway: N-formimidoyl-L-glutamate from L-histidine
Step 1 of 3: histidine ammonia-lyase (EC 4.3.1.3). Genes: hutH (GCM10017557_29560, A0A7G1P2P7)
  L-histidine = trans-urocanate + NH4(+) [RHEA:21232]
Step 2 of 3: urocanate hydratase (EC 4.2.1.49). Genes: hutU (GCM10017557_31890, A0A7G1P341)
  4-imidazolone-5-propanoate = trans-urocanate + H2O [RHEA:13101]
Step 3 of 3: imidazolonepropionase (EC 3.5.2.7). Genes: hutI (GCM10017557_31860, A0A7G1P3D6)
  4-imidazolone-5-propanoate + H2O = N-formimidoyl-L-glutamate [RHEA:23660]

Pathway: L-histidine degradation into L-glutamate (amino-acid degradation) in Streptomyces aurantiacus.
